Protein modification > lipidation > Cys-linked prenylation > type-I protein prenyltransferase heterodimer > subunit beta
Fragaria vesca, MapMan bin assignment (PLAZA 5.0)

Identifier: 18.3.2.1.2
Parent bin: Protein modification > lipidation > Cys-linked prenylation > type-I protein prenyltransferase heterodimer

Genes assigned to this bin (2):
- FvH4_6g50640
- FvH4_7g22110
